Pathway: Mismatch repair - Leptospirillum ferrooxidans
KEGG pathway lfc03430
Organism: Leptospirillum ferrooxidans (Prokaryotes > Bacteria > Nitrospirota > Leptospirillum)
Projected from a reference pathway through KEGG orthologs, so not all of it need apply to this organism.
Class: Genetic Information Processing > Replication and repair

[Genes]
  mutS (LFE_1562): putative DNA mismatch repair protein [K03555]
  mutL (LFE_1268): putative DNA mismatch repair protein [K03572]
  LFE_1190: putative UvrD/REP helicase [K03657; EC 5.6.2.4]
  LFE_1886: putative ATP dependent DNA helicase, UvrD/REP family [K03657; EC 5.6.2.4]
  LFE_1709: putative exodeoxyribonuclease VII, large subunit [K03601; EC 3.1.11.6]
  LFE_1708: putative exodeoxyribonuclease VII, small subunit [K03602; EC 3.1.11.6]
  LFE_1220: putative RecJ exonuclease [K07462; EC 3.1.-.-]
  LFE_0549: putative single-stranded DNA-binding protein [K03111]
  LFE_0853: singlestranded DNA-binding protein [K03111]
  LFE_1189: DNA polymerase III, alpha subunit [K02337; EC 2.7.7.7]
  dnaN (LFE_0002): DNA polymerase III, beta chain [K02338; EC 2.7.7.7]
  LFE_0225: putative DNA polymerase III, gamma/tau subunit [K02343; EC 2.7.7.7]
  LFE_0463: putative DNA polymerase III, delta subunit [K02340; EC 2.7.7.7]
  LFE_1900: putative DNA polymerase III [K02341; EC 2.7.7.7]
  LFE_2382: putative DNA polymerase III, epsilon subunit [K02342; EC 2.7.7.7]
